# Polyamine metabolism > putrescine biosynthesis

Organism: Elaeis guineensis
Source: MapMan bin assignment (PLAZA 5.0)

Polyamine metabolism > putrescine biosynthesis > plastidial/nuclear pathway (4):
- p5.00_sc00016_p0058
- p5.00_sc00176_p0026
- p5.00_sc00282_p0003
- p5.00_sc00935_p0001

Polyamine metabolism > putrescine biosynthesis > cytosolic pathway (1):
p5.00_sc00014_p0126

Identifier: 8.1
Parent bin: Polyamine metabolism
Child terms with annotated genes: Polyamine metabolism > putrescine biosynthesis > plastidial/nuclear pathway (4); Polyamine metabolism > putrescine biosynthesis > cytosolic pathway (1)
